L-serine biosynthesis in Methanobacterium bryantii

Class: Amino-acid biosynthesis. Proteins placed by automatic annotation (unreviewed entries).

Sub-pathway: L-serine from 3-phospho-D-glycerate
Step 1 of 3: phosphoglycerate dehydrogenase (EC 1.1.1.95). Genes: ASJ80_01490 (A0A2A2H377)
  (2R)-3-phosphoglycerate + NAD(+) = 3-phosphooxypyruvate + NADH + H(+) [RHEA:12641]

Not placed at a step:
Other members. Genes: ASJ80_03405 (A0A2A2H431)
